DTDP-L-rhamnose biosynthesis in Helcococcus kunzii ATCC 51366

Class: Carbohydrate biosynthesis. Proteins placed by automatic annotation (unreviewed entries).

Other members. Genes: HMPREF9709_00811 (H3NNA0)
